PH01001110G0360 targets
Phyllostachys heterocycla, PlantRegMap

Method: promoter motif matches that lie in conserved elements or pass the FunTFBS conservation filter

Targets with a functional binding site (FunTFBS) (79):
PH01000000G0240, PH01000000G5190, PH01000015G0080, PH01000016G1870, PH01000019G0480, PH01000035G0280, PH01000041G1140, PH01000044G0060, PH01000044G0910, PH01000056G0780, PH01000058G0270, PH01000068G1390, PH01000068G1500, PH01000071G1220, PH01000078G0500, PH01000101G0680, PH01000104G0880, PH01000127G0790, PH01000133G0580, PH01000133G1190, PH01000181G1340, PH01000198G0380, PH01000234G0950, PH01000235G0970, PH01000277G0690,
PH01000280G0110, PH01000280G0910, PH01000297G0620, PH01000302G0960, PH01000304G0290, PH01000305G0590, PH01000312G1120, PH01000313G0530, PH01000356G0720, PH01000428G0040, PH01000430G0520, PH01000488G0690, PH01000570G0290, PH01000595G0420, PH01000598G0150, PH01000640G0730, PH01000693G0210, PH01000759G0180, PH01000791G0370, PH01000804G0320, PH01000813G0530, PH01000912G0430, PH01000932G0110, PH01001065G0060, PH01001067G0320,
PH01001146G0360, PH01001215G0290, PH01001308G0580, PH01001343G0210, PH01001387G0440, PH01001592G0110, PH01001663G0170, PH01002003G0270, PH01002103G0350, PH01002122G0240, PH01002132G0040, PH01002139G0140, PH01002197G0120, PH01002220G0020, PH01002461G0300, PH01002488G0070, PH01002512G0320, PH01002641G0230, PH01002692G0240, PH01002714G0180, PH01002959G0140, PH01002976G0070, PH01003098G0030, PH01004855G0080, PH01004875G0100,
PH01004986G0080, PH01005771G0040, PH01005895G0010, PH01006624G0010

Targets with a motif in a conserved element (350):
PH01000000G6470, PH01000001G0190, PH01000001G1300, PH01000001G3470, PH01000002G0130, PH01000003G0390, PH01000003G0840, PH01000005G2890, PH01000005G2920, PH01000006G0880, PH01000006G3570, PH01000009G0360, PH01000009G0530, PH01000009G1600, PH01000010G1120, PH01000012G0160, PH01000013G1020, PH01000014G0960, PH01000014G1060, PH01000015G2020, PH01000017G0440, PH01000018G0850, PH01000019G1900, PH01000020G1330, PH01000020G1620,
PH01000020G2190, PH01000022G1000, PH01000022G2020, PH01000023G0490, PH01000023G1810, PH01000024G1530, PH01000030G0070, PH01000033G0110, PH01000034G1060, PH01000034G1070, PH01000035G2390, PH01000036G2040, PH01000038G1330, PH01000038G2100, PH01000038G2210, PH01000039G0390, PH01000040G1410, PH01000043G2130, PH01000045G1570, PH01000046G0160, PH01000052G1030, PH01000054G1720, PH01000055G0980, PH01000055G2050, PH01000056G1370,
PH01000062G0620, PH01000064G1240, PH01000068G0070, PH01000068G0080, PH01000069G0750, PH01000070G0060, PH01000070G1810, PH01000071G0210, PH01000072G1020, PH01000076G0060, PH01000083G1580, PH01000094G0910, PH01000098G0690, PH01000111G1290, PH01000117G0110, PH01000121G0220, PH01000122G0710, PH01000124G0660, PH01000129G0530, PH01000135G0570, PH01000138G1180, PH01000141G0380, PH01000144G1220, PH01000157G0450, PH01000157G1300,
PH01000161G0740, PH01000164G1140, PH01000165G0290, PH01000177G0470, PH01000177G0480, PH01000178G0530, PH01000183G0640, PH01000184G1100, PH01000191G1280, PH01000195G1160, PH01000203G0300, PH01000207G0690, PH01000215G1060, PH01000216G0590, PH01000216G0620, PH01000227G0350, PH01000234G1040, PH01000240G0180, PH01000244G0440, PH01000244G0520, PH01000251G1020, PH01000255G0920, PH01000262G0230, PH01000264G0790, PH01000265G1130,
PH01000266G1270, PH01000268G1040, PH01000272G0710, PH01000274G0410, PH01000284G0980, PH01000292G0580, PH01000298G0530, PH01000300G0110, PH01000302G0250, PH01000302G0750, PH01000314G0220, PH01000320G0920, PH01000322G1080, PH01000323G0970, PH01000329G0930, PH01000339G0160, PH01000339G0410, PH01000343G0340, PH01000343G0910, PH01000353G0900, PH01000353G1140, PH01000354G0190, PH01000355G0940, PH01000356G0360, PH01000357G1040,
PH01000357G1080, PH01000358G0440, PH01000359G0660, PH01000361G0870, PH01000363G0090, PH01000364G1140, PH01000365G0890, PH01000376G0430, PH01000381G1030, PH01000390G0720, PH01000395G0560, PH01000408G0110, PH01000421G0730, PH01000439G0320, PH01000439G1090, PH01000442G0350, PH01000456G0930, PH01000457G0580, PH01000460G0750, PH01000463G0340, PH01000464G0120, PH01000464G0130, PH01000477G0160, PH01000483G0330, PH01000497G0700,
PH01000507G0150, PH01000508G0160, PH01000509G0580, PH01000520G0330, PH01000525G0560, PH01000525G0570, PH01000531G0740, PH01000532G0350, PH01000543G0680, PH01000549G0330, PH01000556G0330, PH01000560G0640, PH01000583G0590, PH01000588G0680, PH01000591G0800, PH01000606G0870, PH01000606G0880, PH01000617G0250, PH01000618G0900, PH01000648G0610, PH01000653G0470, PH01000658G0350, PH01000668G0250, PH01000672G0750, PH01000683G0020,
PH01000710G0790, PH01000716G0300, PH01000734G0710, PH01000743G0490, PH01000753G0550, PH01000770G0720, PH01000797G0690, PH01000828G0160, PH01000844G0620, PH01000847G0680, PH01000871G0550, PH01000872G0280, PH01000882G0150, PH01000885G0520, PH01000885G0530, PH01000887G0460, PH01000890G0750, PH01000896G0440, PH01000901G0610, PH01000922G0680, PH01000928G0240, PH01000936G0120, PH01000943G0260, PH01000958G0240, PH01000965G0180,
PH01001026G0450, PH01001034G0180, PH01001037G0090, PH01001046G0340, PH01001053G0050, PH01001064G0420, PH01001087G0150, PH01001088G0480, PH01001114G0220, PH01001122G0410, PH01001127G0450, PH01001134G0580, PH01001146G0230, PH01001153G0210, PH01001156G0580, PH01001161G0310, PH01001161G0380, PH01001170G0240, PH01001181G0310, PH01001181G0320, PH01001206G0010, PH01001209G0530, PH01001251G0190, PH01001260G0170, PH01001281G0080,
PH01001281G0090, PH01001299G0350, PH01001339G0120, PH01001343G0440, PH01001372G0320, PH01001385G0290, PH01001394G0330, PH01001405G0460, PH01001431G0050, PH01001439G0390, PH01001450G0440, PH01001470G0030, PH01001483G0060, PH01001527G0140, PH01001542G0170, PH01001554G0310, PH01001588G0450, PH01001592G0080, PH01001599G0160, PH01001609G0220, PH01001621G0320, PH01001621G0330, PH01001659G0290, PH01001690G0200, PH01001690G0310,
PH01001731G0110, PH01001731G0280, PH01001737G0160, PH01001761G0340, PH01001773G0040, PH01001806G0150, PH01001811G0060, PH01001817G0130, PH01001821G0140, PH01001842G0020, PH01001858G0020, PH01001892G0030, PH01001896G0350, PH01001908G0090, PH01001939G0270, PH01001990G0350, PH01002002G0220, PH01002011G0380, PH01002067G0130, PH01002076G0020, PH01002076G0030, PH01002076G0320, PH01002101G0340, PH01002106G0340, PH01002187G0270,
PH01002232G0080, PH01002251G0030, PH01002268G0030, PH01002296G0270, PH01002308G0010, PH01002344G0230, PH01002369G0040, PH01002393G0130, PH01002417G0210, PH01002440G0130, PH01002491G0180, PH01002495G0180, PH01002516G0230, PH01002557G0090, PH01002561G0250, PH01002597G0200, PH01002611G0160, PH01002661G0240, PH01002727G0030, PH01002736G0170, PH01002784G0150, PH01002823G0250, PH01002831G0140, PH01002871G0120, PH01003005G0260,
PH01003018G0150, PH01003023G0020, PH01003062G0140, PH01003082G0030, PH01003258G0170, PH01003289G0020, PH01003335G0010, PH01003342G0070, PH01003422G0160, PH01003422G0180, PH01003515G0070, PH01003535G0210, PH01003549G0160, PH01003555G0190, PH01003574G0160, PH01003626G0090, PH01003704G0130, PH01003715G0100, PH01003734G0070, PH01003793G0230, PH01003832G0100, PH01003832G0110, PH01003889G0110, PH01003988G0090, PH01004004G0130,
PH01004029G0130, PH01004029G0140, PH01004134G0080, PH01004200G0040, PH01004200G0090, PH01004295G0090, PH01004399G0070, PH01004449G0050, PH01004564G0080, PH01004618G0130, PH01004732G0020, PH01004795G0040, PH01004868G0110, PH01004868G0120, PH01004923G0080, PH01004966G0010, PH01004969G0010, PH01005033G0020, PH01005214G0090, PH01005559G0080, PH01005899G0040, PH01005933G0010, PH01007181G0060, PH01007191G0040, PH01007365G0020
